Pathway: Histidine metabolism - Xiphophorus maculatus (southern platyfish)
KEGG pathway xma00340
Organism: Xiphophorus maculatus (southern platyfish) (Eukaryotes > Animals > Fishes > other Teleostei)
Projected from a reference pathway through KEGG orthologs, so not all of it need apply to this organism.
Class: Metabolism > Amino acid metabolism

Histidine degradation, histidine => N-formiminoglutamate => glutamate (module M00045, complete in this genome):
(1) L-Histidine => Urocanate. L-Histidine <=> Urocanate + Ammonia (R01168, EC 4.3.1.3). Catalysed by histidine ammonia-lyase: hal (102228348).
(2) Urocanate => 4-Imidazolone-5-propanoate. 4-Imidazolone-5-propanoate <=> Urocanate + H2O (R02914, EC 4.2.1.49). Catalysed by urocanate hydratase: uroc1 (102229743).
(3) 4-Imidazolone-5-propanoate => N-Formimino-L-glutamate. 4-Imidazolone-5-propanoate + H2O <=> N-Formimino-L-glutamate (R02288, EC 3.5.2.7). Catalysed by imidazolonepropionase: amdhd1 (102234998).
(4) N-Formimino-L-glutamate => N-Formyl-L-glutamate. Reaction R02286. No gene is listed for this step.
(5) N-Formyl-L-glutamate => L-Glutamate. Reaction R00525. No gene is listed for this step.
- Alternative to steps 4-5: N-Formimino-L-glutamate <=> L-Glutamate. 5-Formiminotetrahydrofolate + L-Glutamate <=> Tetrahydrofolate + N-Formimino-L-glutamate (R02287, EC 2.1.2.5). Catalysed by glutamate formiminotransferase / formiminotetrahydrofolate cyclodeaminase: ftcd (102237820).

Further reactions:
- Imidazole-4-acetaldehyde => Imidazole-4-acetate. Imidazole-4-acetaldehyde + NAD+ + H2O <=> Imidazole-4-acetate + NADH + H+ (R04065, EC 1.2.1.3). Catalysed by aldehyde dehydrogenase (NAD+): aldh3a2b (102216705), aldh2 (102228682), 102234033, 102234291, aldh16a1 (102238394); aldehyde dehydrogenase family 9 member A1: aldh9a1b (102221886), aldh9a1a.1 (102234230); aldehyde dehydrogenase family 7 member A1: aldh7a1 (102233064).
- N-Formyl-L-aspartate => L-Aspartate. N-Formyl-L-aspartate + H2O <=> Formate + L-Aspartate (R00526, EC 3.5.1.15). Catalysed by aspartoacylase: aspa (102228360).
- Carnosine => L-Histidine. Carnosine + H2O <=> beta-Alanine + L-Histidine (R01166, EC 3.4.13.18). Catalysed by cytosolic nonspecific dipeptidase: 102232950.
- L-Histidine => Histamine. L-Histidine <=> Histamine + CO2 (R01167, EC 4.1.1.22). Catalysed by histidine decarboxylase: hdc (102221037).
- Histamine => Imidazole-4-acetaldehyde. Histamine + Oxygen + H2O <=> Imidazole-4-acetaldehyde + Ammonia + Hydrogen peroxide (R02150, EC 1.4.3.22). Catalysed by diamine oxidase: aoc1 (102236337).
- Histamine => N-Methylhistamine. S-Adenosyl-L-methionine + Histamine <=> S-Adenosyl-L-homocysteine + N-Methylhistamine (R02155, EC 2.1.1.8). Catalysed by histamine N-methyltransferase: 102234300, 102235596.
- N-Methylhistamine => Methylimidazole acetaldehyde. N-Methylhistamine + H2O + Oxygen <=> Methylimidazole acetaldehyde + Ammonia + Hydrogen peroxide (R04674, EC 1.4.3.22, 1.4.3.4). Catalysed by monoamine oxidase: maoa (102228206), si:ch211-127i16.2 (106699643); diamine oxidase: aoc1.
- Methylimidazole acetaldehyde => Methylimidazoleacetic acid. Methylimidazole acetaldehyde + NAD+ + H2O <=> Methylimidazoleacetic acid + NADH + H+ (R04996, EC 1.2.1.5). Catalysed by aldehyde dehydrogenase (NAD(P)+): aldh3b1 (102225391), aldh3b4 (102230203).
- Carnosine => beta-Alanyl-N(pi)-methyl-L-histidine. S-Adenosyl-L-methionine + Carnosine <=> S-Adenosyl-L-homocysteine + beta-Alanyl-N(pi)-methyl-L-histidine (R02144, EC 2.1.1.22). Catalysed by carnosine N-methyltransferase: carnmt1 (102234636).

Compounds on the reference map, across all species:
L-Glutamate; 2-Oxoglutarate; L-Aspartate; 5-Phospho-alpha-D-ribose 1-diphosphate; L-Histidine; Carnosine; Histamine; N-Formimino-L-glutamate; Urocanate; L-Histidinol; N-Formyl-L-aspartate; N-Formyl-L-glutamate; L-Histidinol phosphate; N(pi)-Methyl-L-histidine; beta-Alanyl-N(pi)-methyl-L-histidine; 3-(Imidazol-4-yl)-2-oxopropyl phosphate; L-Histidinal; 1-(5-Phospho-D-ribosyl)-ATP; Phosphoribosyl-AMP; Imidazole-4-acetate; Imidazol-5-yl-pyruvate; N-Formimino-L-aspartate; 4-Imidazolone-5-propanoate; 1-(5-Phosphoribosyl)imidazole-4-acetate; D-erythro-1-(Imidazol-4-yl)glycerol 3-phosphate; 1-(5'-Phosphoribosyl)-5-amino-4-imidazolecarboxamide; 5-(5-Phospho-D-ribosylaminoformimino)-1-(5-phosphoribosyl)-imidazole-4-carboxamide; N-(5'-Phospho-D-1'-ribulosylformimino)-5-amino-1-(5''-phospho-D-ribosyl)-4-imidazolecarboxamide; N-Methylhistamine; Imidazole-4-acetaldehyde; (1-Ribosylimidazole)-4-acetate; 4-Imidazolone-5-acetate; 4-(beta-Acetylaminoethyl)imidazole; Hydantoin-5-propionate; Imidazole lactate; Ergothioneine; Thiourocanic acid; 4-Oxoglutaramate; Hercynine; Methylimidazole acetaldehyde; Methylimidazoleacetic acid; N-Carbamyl-L-glutamate; Isoglutamine; Formylisoglutamine; Dihydrourocanate; S-(Hercyn-2-yl)-L-cysteine S-oxide; gamma-L-Glutamyl-S-(hercyn-2-yl)-L-cysteine S-oxide

Modules complete in this genome:
- Histidine degradation, histidine => N-formiminoglutamate => glutamate (M00045)

Related pathways:
- Pentose phosphate pathway; Purine metabolism; Alanine, aspartate and glutamate metabolism
